MapMan bin: Protein biosynthesis > translation initiation > mRNA loading > eIF4F mRNA unwinding complex
Species: Helianthus annuus
Database: MapMan bin assignment (PLAZA 5.0)
Identifier: 17.4.2.3
Parent bin: Protein biosynthesis > translation initiation > mRNA loading
Child terms with annotated genes: Protein biosynthesis > translation initiation > mRNA loading > eIF4F mRNA unwinding complex > component eIF4E (3); Protein biosynthesis > translation initiation > mRNA loading > eIF4F mRNA unwinding complex > component eIF4G (4)

Protein biosynthesis > translation initiation > mRNA loading > eIF4F mRNA unwinding complex > component eIF4E (3):
- HanXRQChr16g0526071
- HanXRQChr17g0564901
- HanXRQChr04g0116341

Protein biosynthesis > translation initiation > mRNA loading > eIF4F mRNA unwinding complex > component eIF4G (4):
HanXRQChr12g0383221, HanXRQChr14g0457481, HanXRQChr16g0520961, HanXRQChr17g0562571
